FMN biosynthesis in Mitsuokella jalaludinii

Class: Cofactor biosynthesis. Proteins placed by automatic annotation (unreviewed entries).

Sub-pathway: FMN from riboflavin (ATP route)
Step 1 of 1: riboflavin kinase (EC 2.7.1.26); FAD synthase (EC 2.7.7.2). Genes: ribF (ERS852385_01729, A0A174AZ19)
  riboflavin + ATP = FMN + ADP + H(+) [RHEA:14357]
  FMN + ATP + H(+) = FAD + diphosphate [RHEA:17237]
